# schizophrenia pathway

Organism: Rattus rattus
Source: Rat Genome Database Pathway Ontology annotations
Evidence codes: ISO sequence orthology

Schizophrenia is a psychiatric diagnosis denoting a persistent, often chronic, mental illness variously affecting behavior, thinking, and emotion. The term schizophrenia comes from the Greek words schizo, (split or divide) and phrenos, (mind) and is best translated as 'shattered mind'.

Genes annotated directly (3):
- Kcnn3 (potassium calcium-activated channel subfamily N member 3): ISO PMID:12007452
- Med15 (mediator complex subunit 15): ISO PMID:12497610
- Ufd1 (ubiquitin recognition factor in ER associated degradation 1): ISO PMID:11496370

Identifier: PW:0000241
Parent terms: is a neuropsychiatric disease pathway
